6-hydroxymethyl-dihydropterin diphosphate biosynthesis I

Organism: Ananas comosus
Source: PineappleCyc enzyme list, placed on PMN pathways by enzyme name (computationally predicted pathway/genome database)

Identifier: PWY-6147
Pathway class: 6-Hydroxymethyl-Dihydropterin Diphosphate Biosynthesis
Evidence in the reference record: experimental

Summary (from the reference record of this pathway):
6-hydroxymethyl-dihydropterin diphosphate is the pterin precursor for the biosynthesis of several important cofactors, including tetrahydrofolate, methanopterin and sarcinapterin. This pterin is synthesized from GTP in a pathway that starts with GTP cyclohydrolase I, which converts GTP into 7,8-dihydroneopterin triphosphate. The triphosphate motif is removed by process that is still not completely understood, and the resulting 7,8-dihydro-D-neopterin is converted to 6-hydroxymethyl-7,8-dihydropterin by dihydroneopterin aldolase (FolB). In plants the pterin moiety is formed from GTP in the cytosol.

Reaction steps:
1. GTP + H2O => H+ + formate + 7,8-dihydroneopterin 3'-triphosphate (EC 3.5.4.16; GTP-CYCLOHYDRO-I-RXN)
   enzyme: GTP cyclohydrolase I, encoded by Aco004571
2. 7,8-dihydroneopterin 3'-triphosphate + H2O => H+ + 7,8-dihydroneopterin 3'-phosphate + diphosphate (EC 3.6.1.67; H2NEOPTERINP3PYROPHOSPHOHYDRO-RXN)
   no enzyme is linked to this step in the database
3. 7,8-dihydroneopterin 3'-phosphate + H2O => D-erythro-7,8-dihydroneopterin + phosphate (EC 3.6.1; DIHYDRONEOPTERIN-MONO-P-DEPHOS-RXN)
   no enzyme is linked to this step in the database
4. D-erythro-7,8-dihydroneopterin => glycolaldehyde + 6-(hydroxymethyl)-7,8-dihydropterin (EC 4.1.2.25; H2NEOPTERINALDOL-RXN)
   enzyme: dihydroneopterin aldolase, encoded by Aco020278
5. 6-(hydroxymethyl)-7,8-dihydropterin + ATP => H+ + (7,8-dihydropterin-6-yl)methyl diphosphate + AMP (EC 2.7.6.3; H2PTERIDINEPYROPHOSPHOKIN-RXN)
   enzyme: 2-amino-4-hydroxy-6-hydroxymethyldihydropteridine diphosphokinase, encoded by Aco002297

Genes (3): Aco004571, Aco020278, Aco002297
